AGORA2 Parabacteroides distasonis ERR1022462: ROS detoxification
Organism: Parabacteroides distasonis ERR1022462
3 reactions and 9 genes.
Reactions are grouped by the subsystem they have in other AGORA2 strains.

- 2 H+ + 2 superoxide => Hydrogen peroxide + O2 in the cytoplasm. Superoxide Dismutase (EC 1.15.1.1), encoded by ERR1022462.contigs.RAST.CDS.4048.
- Hydrogen peroxide + Reduced thioredoxin => 2 H2O + Oxidized thioredoxin in the cytoplasm. hydrogen peroxide reductase (thioredoxin) (EC 1.11.1.7), encoded by ERR1022462.contigs.RAST.CDS.3032 or ERR1022462.contigs.RAST.CDS.341 or ERR1022462.contigs.RAST.CDS.1412 or ERR1022462.contigs.RAST.CDS.1138 or ERR1022462.contigs.RAST.CDS.786 or ERR1022462.contigs.RAST.CDS.906 or ERR1022462.contigs.RAST.CDS.2291.
- 2 Hydrogen peroxide => 2 H2O + O2 in the cytoplasm. Hydrogen-Peroxide:Hydrogen-Peroxide Oxidoreductase Ec:1.11.1.6, encoded by ERR1022462.contigs.RAST.CDS.2744.